Organism: Homo sapiens
Evidence: text mining, prediction, high-throughput screens or automatic expansion of pathway diagrams; not curated as such by hand

Text-mined or predicted regulation:
- TP53 (Cellular tumor antigen p53) regulates transcription of [this gene product] [PAZAR, DoRothEA confidence D; PMID 21394211]
- Transcription factors without a cited paper, each regulates transcription of [this gene product]: CTCF, ETS1, FOXA1, GATA3, MITF, STAT1 [PAZAR, DoRothEA confidence D]; TAF1 [ENCODE-proximal]

Target: WARS2
Identifier: Q9UGM6
Protein name: Tryptophan--tRNA ligase, mitochondrial